# Monobactam biosynthesis - Oscillibacter hominis
KEGG pathway ohi00261
Organism: Oscillibacter hominis (Prokaryotes > Bacteria > Clostridia > Oscillibacter)
The steps and any description are KEGG's general ones. This genome's genes are matched to them by orthology.
Only part of this genome's gene assignments is listed here.
Class: Metabolism > Biosynthesis of other secondary metabolites

[Reactions]
  L-Aspartate => 4-Phospho-L-aspartate. ATP + L-Aspartate <=> ADP + 4-Phospho-L-aspartate (R00480, EC 2.7.2.4). Catalysed by aspartate kinase: H8790_07670.
  Pyruvate + L-Aspartate 4-semialdehyde => (2S,4S)-4-Hydroxy-2,3,4,5-tetrahydrodipicolinate. L-Aspartate 4-semialdehyde + Pyruvate <=> (2S,4S)-4-Hydroxy-2,3,4,5-tetrahydrodipicolinate + H2O (R10147, EC 4.3.3.7). Catalysed by 4-hydroxy-tetrahydrodipicolinate synthase: H8790_09160.

[Other genes on the map]
  asd (H8790_05985): aspartate-semialdehyde dehydrogenase [K00133; EC 1.2.1.11]
